One subsystem of EMBL GEMs Chryseobacterium soldanellicola DSM 17072, a genome-scale metabolic model of Chryseobacterium soldanellicola DSM 17072: 5 reactions and 3 genes.
The model file names no subsystems; reactions are grouped by the subsystem or pathway that their identifiers have in BiGG, VMH, KEGG or MetaCyc, so a group may be only a fragment of its pathway.

- L-Arabinose + H+ + Nicotinamide adenine dinucleotide phosphate - reduced <-> Nicotinamide adenine dinucleotide phosphate + L Arabinitol in the cytosol. Arabinose reductase (EC 1.1.1.2, 1.1.1.21), encoded by WP_089753574.1.
- H2O + Formamide -> Formate + Ammonium in the cytosol. FORAMD (EC 3.5.1.49), no gene assigned.
- ATP + D Gluconate -> 6-Phospho-D-gluconate + ADP + H+ in the cytosol. Gluconokinase (EC 2.7.1.12), encoded by WP_089757284.1.
- 3 H2O + Alpha L Arabinan -> 3 L-Arabinose in the extracellular space. Alpha N arabinofuranosidase, encoded by WP_089753192.1.
- 2-Methylcitrate <-> Methylisocitrate in the cytosol. Methyl cis aconitase, no gene assigned.

Genes: WP_089753574.1, WP_089757284.1, WP_089753192.1

Subsystem: Carbohydrates and related molecules